Carbohydrate-active enzymes of one genome, by CAZy family (locus or protein name [GenBank protein]).
Glycoside Hydrolases (GH) in 4 proteins; GlycosylTransferases (GT) in 22 proteins; Carbohydrate Esterases (CE) in 1 proteins

GH3 (2): SAMEA4063028_01918 (YbbD) [SNV02891.1]; SAMEA4063028_01858 [SNV02550.1]
GH18 (1): SAMEA4063028_01003 (YdhD) [SNU97803.1]
GH23 (1): SAMEA4063028_00810 (SlT) [SNU96762.1]
GT2 (4): SAMEA4063028_01092 (IcaA) [SNU98223.1]; SAMEA4063028_00016 (HyaD) [SNU93439.1]; SAMEA4063028_01226 (YfdH) [SNU98944.1]; SAMEA4063028_00017 (SunS) [SNU93446.1]
GT4 (2): SAMEA4063028_00708 (TagE) [SNU96183.1]; SAMEA4063028_00027 (MfpsA) [SNU93515.1]
GT9 (3): SAMEA4063028_00789 (Rfaq_1) [SNU96641.1]; SAMEA4063028_00410 (RfaF) [SNU95034.1]; SAMEA4063028_00790 (Rfaq_2) [SNU96648.1]
GT19 (1): SAMEA4063028_00564 (LpxB) [SNU95574.1]
GT26 (1): SAMEA4063028_01095 (TagA) [SNU98233.1]
GT28 (2): SAMEA4063028_01155 (MurG) [SNU98573.1]; SAMEA4063028_01409 (UgtP) [SNU99964.1]
GT30 (1): SAMEA4063028_00566 (WaaA) [SNU95583.1]
GT51 (2): SAMEA4063028_01106 (PonA) [SNU98291.1]; SAMEA4063028_01650 (MrcA) [SNV01217.1]
GT111 (1): SAMEA4063028_00026 [SNU93512.1]
GT119 (2): SAMEA4063028_01270 (MrdB) [SNU99171.1]; SAMEA4063028_00359 (FtsW) [SNU94863.1]
GT121 (3): SAMEA4063028_01298 [SNU99339.1]; SAMEA4063028_00020 [SNU93487.1]; SAMEA4063028_00709 [SNU96192.1]
CE11 (1): SAMEA4063028_00559 (LpxC) [SNU95549.1]

Together, these records describe Veillonella parvula NCTC11810.